Putrescine biosynthesis II

Organism: Quercus lobata
Source: Plant Reactome R-QLO-1119304; GO: obsolete putrescine biosynthetic process from arginine (GO:0033388)

Inferred computationally, by protein orthology, from the curated rice pathway; names of forms and residue numbers follow that pathway's proteins.

Part of: Amine and polyamine biosynthesis

Steps in order:

Step 1. Arginine decarboxylase
Reaction: L-Arg → CO2 + AGM
Compartment: cytosol
Enzyme or catalyst: LOC115968169, arginine decarboxylase activity (EC 4.1.1.19)
Where:
  L-Arg = L-argininium(1+)
  AGM = agmatinium(2+)
Leads to: step 2

Step 2. Agmatine deiminase
Reaction: AGM + H2O → NH3 + N-Carbamoylputrescine
Compartment: cytosol
Enzyme or catalyst: Homologues of agmatine deiminase (LOC_OS04G39210.1), agmatine deiminase activity (EC 3.5.3.12)
Where:
  Homologues of agmatine deiminase (LOC_OS04G39210.1) = any of LOC115964061, LOC115965552
Leads to: step 3

Step 3. N-carbamoylputrescine amidase
Reaction: N-Carbamoylputrescine + H2O → Putrescine + CO2 + NH3
Compartment: cytosol
Enzyme or catalyst: QL01p012128, N-carbamoylputrescine amidase activity (EC 3.5.1.53)
Where:
  Putrescine = 1,4-butanediammonium
Leads on, in another pathway, to: Spermidine synthase (in Spermidine biosynthesis)

Participating genes (4): LOC115964061, LOC115965552, LOC115968169, QL01p012128